One subsystem of Chlorella Ohadii GEM (fayazsoleymani/c_ohadii_GEM), a genome-scale metabolic model of Chlorella ohadii: 4 reactions and 3 genes.
The model file names no subsystems; reactions are grouped by the subsystem or pathway that their identifiers have in BiGG, VMH, KEGG or MetaCyc, so a group may be only a fragment of its pathway.

- ATP [cytoplasm] + ethanolamine [cytoplasm] → pmet_ETHANOLAMINE-KINASE-RXN [0]. ethanolamine kinase (EC 2.7.1.82), encoded by KAI7845556.1 or KAI7844619.1.
- S-adenosyl-L-methionine [cytoplasm] + O-phosphoethanolamine [cytoplasm] + 0.00030759 prot_KAI7838277.1 [0] → S-adenosyl-L-homocysteine [cytoplasm] + N-methylethanolamine phosphate [cytoplasm] + H+ [cytoplasm]. phosphoethanolamine N-methyltransferase;S-adenosyl-L-methionine:ethanolamine-phosphate N-methyltransferase (EC 2.1.1.103), encoded by KAI7837993.1.
- N-methylethanolamine phosphate [cytoplasm] + S-adenosyl-L-methionine [cytoplasm] + 0.000298568 prot_KAI7844182.1 [0] → S-adenosyl-L-homocysteine [cytoplasm] + N-dimethylethanolamine phosphate [cytoplasm] + H+ [cytoplasm]. S-adenosyl-L-methionine:N-methylethanolamine-phosphate N-methyltransferase;N-methylphosphoethanolamine N-methyltransferase (EC 2.1.1.103), encoded by KAI7837993.1.
- N-dimethylethanolamine phosphate [cytoplasm] + S-adenosyl-L-methionine [cytoplasm] + 0.00030759 prot_KAI7844182.1 [0] → S-adenosyl-L-homocysteine [cytoplasm] + H+ [cytoplasm] + phosphocholine [cytoplasm]. S-adenosyl-L-methionine:N-dimethylethanolamine-phosphate N-methyltransferase (EC 2.1.1.103), encoded by KAI7837993.1.

Subsystem: choline biosynthesis I